One subsystem of AGORA2 Fusobacterium nucleatum subsp animalis ATCC 51191, a genome-scale metabolic model of Fusobacterium nucleatum subsp animalis ATCC 51191, version 2.01: 11 reactions and 12 genes.

1. adenylsuccinate lyase, EC 4.3.2.2
   N6-(1,2-Dicarboxyethyl)-AMP <=> AMP + Fumarate  (cytosol)
   Genes: Fusobacterium_nucleatum_subsp_animalis_ATCC_51191.fna.RAST.CDS.487

2. adenylosuccinate lyase, EC 4.3.2.2
   (S)-2-[5-Amino-1-(5-phospho-D-ribosyl)imidazole-4-carboxamido]succinate <=> 5-Amino-1-(5-Phospho-D-ribosyl)imidazole-4-carboxamide + Fumarate  (cytosol)
   Genes: Fusobacterium_nucleatum_subsp_animalis_ATCC_51191.fna.RAST.CDS.487

3. Phosphoribosylaminoimidazolecarboxamide Formyltransferase, EC 2.1.2.3
   10-Formyltetrahydrofolate + 5-Amino-1-(5-Phospho-D-ribosyl)imidazole-4-carboxamide <=> 5-Formamido-1-(5-phospho-D-ribosyl)imidazole-4-carboxamide + 5,6,7,8-Tetrahydrofolate  (cytosol)
   Genes: Fusobacterium_nucleatum_subsp_animalis_ATCC_51191.fna.RAST.CDS.430 and Fusobacterium_nucleatum_subsp_animalis_ATCC_51191.fna.RAST.CDS.430

4. IMP Cyclohydrolase, EC 2.1.2.3, 3.5.4.10
   H2O + IMP <=> 5-Formamido-1-(5-phospho-D-ribosyl)imidazole-4-carboxamide  (cytosol)
   Genes: Fusobacterium_nucleatum_subsp_animalis_ATCC_51191.fna.RAST.CDS.430 and Fusobacterium_nucleatum_subsp_animalis_ATCC_51191.fna.RAST.CDS.430

5. Glutamine Phosphoribosyldiphosphate Amidotransferase, EC 2.4.2.14
   L-glutamine + H2O + 5-Phospho-alpha-D-ribose 1-diphosphate => L-glutamate + Diphosphate + 5-Phospho-beta-D-ribosylamine  (cytosol)
   Genes: Fusobacterium_nucleatum_subsp_animalis_ATCC_51191.fna.RAST.CDS.424

6. phosphoribosylglycinamide synthetase, EC 6.3.4.13
   ATP + Glycine + 5-Phospho-beta-D-ribosylamine => ADP + N1-(5-Phospho-D-ribosyl)glycinamide + H+ + phosphate  (cytosol)
   Genes: Fusobacterium_nucleatum_subsp_animalis_ATCC_51191.fna.RAST.CDS.431

7. phosphoribosylglycinamide formyltransferase, irreversible, EC 2.1.2.2
   10-Formyltetrahydrofolate + N1-(5-Phospho-D-ribosyl)glycinamide => N2-Formyl-N1-(5-phospho-D-ribosyl)glycinamide + H+ + 5,6,7,8-Tetrahydrofolate  (cytosol)
   Genes: Fusobacterium_nucleatum_subsp_animalis_ATCC_51191.fna.RAST.CDS.426 or Fusobacterium_nucleatum_subsp_animalis_ATCC_51191.fna.RAST.CDS.427

8. Phosphoribosylformylglycinamidine Synthase, EC 6.3.5.3
   ATP + N2-Formyl-N1-(5-phospho-D-ribosyl)glycinamide + L-glutamine + H2O => ADP + 2-(Formamido)-N1-(5-phospho-D-ribosyl)acetamidine + L-glutamate + H+ + phosphate  (cytosol)
   Genes: (Fusobacterium_nucleatum_subsp_animalis_ATCC_51191.fna.RAST.CDS.420 or Fusobacterium_nucleatum_subsp_animalis_ATCC_51191.fna.RAST.CDS.419) and unknown gene and (Fusobacterium_nucleatum_subsp_animalis_ATCC_51191.fna.RAST.CDS.420 or Fusobacterium_nucleatum_subsp_animalis_ATCC_51191.fna.RAST.CDS.419)

9. phosphoribosylaminoimidazole synthase, EC 6.3.3.1
   ATP + 2-(Formamido)-N1-(5-phospho-D-ribosyl)acetamidine => ADP + 5-amino-1-(5-phospho-D-ribosyl)imidazole + 2 H+ + phosphate  (cytosol)
   Genes: Fusobacterium_nucleatum_subsp_animalis_ATCC_51191.fna.RAST.CDS.425

10. Phosphoribosylaminoimidazole carboxylase, EC 4.1.1.21
   5-amino-1-(5-phospho-D-ribosyl)imidazole + ATP + Bicarbonate => 5-amino-1-(5-phospho-D-ribosyl)imidazole-4-carboxylate + ADP + H+ + phosphate  (cytosol)
   Genes: Fusobacterium_nucleatum_subsp_animalis_ATCC_51191.fna.RAST.CDS.421 and unknown gene

11. phosphoribosylaminoimidazolesuccinocarboxamide synthase, EC 6.3.2.6
   5-amino-1-(5-phospho-D-ribosyl)imidazole-4-carboxylate + L-aspartate + ATP => (S)-2-[5-Amino-1-(5-phospho-D-ribosyl)imidazole-4-carboxamido]succinate + ADP + H+ + phosphate  (cytosol)
   Genes: Fusobacterium_nucleatum_subsp_animalis_ATCC_51191.fna.RAST.CDS.422 or Fusobacterium_nucleatum_subsp_animalis_ATCC_51191.fna.RAST.CDS.423

Subsystem: Purine synthesis